Methylglyoxal degradation in Conservatibacter flavescens

Class: Secondary metabolite metabolism. Proteins placed by automatic annotation (unreviewed entries).

Sub-pathway: (R)-lactate from methylglyoxal
Step 1 of 2: lactoylglutathione lyase (EC 4.4.1.5). Genes: gloA (CVP05_10320, A0A2M8S0I5)
  (R)-S-lactoylglutathione = methylglyoxal + glutathione [RHEA:19069]
Step 2 of 2: hydroxyacylglutathione hydrolase (EC 3.1.2.6). Genes: gloB (CVP05_01150, A0A2M8S5M9)
  an S-(2-hydroxyacyl)glutathione + H2O = a 2-hydroxy carboxylate + glutathione + H(+) [RHEA:21864]
